Organism: Tenacibaculum skagerrakense. Proteins placed by automatic annotation (unreviewed entries).

Sub-pathway: IMP from 5-formamido-1-(5-phospho-D-ribosyl)imidazole-4-carboxamide
Step 1 of 1: IMP cyclohydrolase (EC 3.5.4.10); phosphoribosylaminoimidazolecarboxamide formyltransferase (EC 2.1.2.3). Genes: purH (EV195_108170, A0A4R2NPM4)
  IMP + H2O = 5-formamido-1-(5-phospho-D-ribosyl)imidazole-4-carboxamide [RHEA:18445]
  (6R)-10-formyltetrahydrofolate + 5-amino-1-(5-phospho-beta-D-ribosyl)imidazole-4-carboxamide = 5-formamido-1-(5-phospho-D-ribosyl)imidazole-4-carboxamide + (6S)-5,6,7,8-tetrahydrofolate [RHEA:22192]

Sub-pathway: N(1)-(5-phospho-D-ribosyl)glycinamide from 5-phospho-alpha-D-ribose 1-diphosphate
Step 2 of 2: phosphoribosylamine--glycine ligase (EC 6.3.4.13). Genes: purD (EV195_101123, A0A4R2P1Z7)
  5-phospho-beta-D-ribosylamine + glycine + ATP = N(1)-(5-phospho-beta-D-ribosyl)glycinamide + ADP + phosphate + H(+) [RHEA:17453]

Sub-pathway: N(2)-formyl-N(1)-(5-phospho-D-ribosyl)glycinamide from N(1)-(5-phospho-D-ribosyl)glycinamide (10-formyl THF route)
Step 1 of 1: phosphoribosylglycinamide formyltransferase 1 (EC 2.1.2.2). Genes: purN (EV195_101358, A0A4V2SMQ9)
  N(1)-(5-phospho-beta-D-ribosyl)glycinamide + (6R)-10-formyltetrahydrofolate = N(2)-formyl-N(1)-(5-phospho-beta-D-ribosyl)glycinamide + (6S)-5,6,7,8-tetrahydrofolate + H(+) [RHEA:15053]

Sub-pathway: 5-amino-1-(5-phospho-D-ribosyl)imidazole from N(2)-formyl-N(1)-(5-phospho-D-ribosyl)glycinamide
Step 1 of 2: phosphoribosylformylglycinamidine synthase (EC 6.3.5.3). Genes: purL (EV195_103161, A0A4R2NW28)
  N(2)-formyl-N(1)-(5-phospho-beta-D-ribosyl)glycinamide + L-glutamine + ATP + H2O = 2-formamido-N(1)-(5-O-phospho-beta-D-ribosyl)acetamidine + L-glutamate + ADP + phosphate + H(+) [RHEA:17129]
Step 2 of 2: phosphoribosylformylglycinamidine cyclo-ligase (EC 6.3.3.1). Genes: EV195_107106 (A0A4R2NQ71)
  2-formamido-N(1)-(5-O-phospho-beta-D-ribosyl)acetamidine + ATP = 5-amino-1-(5-phospho-beta-D-ribosyl)imidazole + ADP + phosphate + H(+) [RHEA:23032]

Sub-pathway: 5-amino-1-(5-phospho-D-ribosyl)imidazole-4-carboxylate from 5-amino-1-(5-phospho-D-ribosyl)imidazole (N5-CAIR route)
Step 1 of 2: 5-(carboxyamino)imidazole ribonucleotide synthase (EC 6.3.4.18). Genes: purK (EV195_101735, A0A4R2P485)
  5-amino-1-(5-phospho-beta-D-ribosyl)imidazole + hydrogencarbonate + ATP = 5-carboxyamino-1-(5-phospho-D-ribosyl)imidazole + ADP + phosphate + 2 H(+) [RHEA:19317]
Step 2 of 2: 5-(carboxyamino)imidazole ribonucleotide mutase (EC 5.4.99.18). Genes: purE (EV195_101734, A0A4R2P3G1)
  5-carboxyamino-1-(5-phospho-D-ribosyl)imidazole + H(+) = 5-amino-1-(5-phospho-D-ribosyl)imidazole-4-carboxylate [RHEA:13193]

Sub-pathway: 5-amino-1-(5-phospho-D-ribosyl)imidazole-4-carboxamide from 5-amino-1-(5-phospho-D-ribosyl)imidazole-4-carboxylate
Step 1 of 2: phosphoribosylaminoimidazolesuccinocarboxamide synthase (EC 6.3.2.6). Genes: purC (EV195_11169, A0A4R2NM23)
  5-amino-1-(5-phospho-D-ribosyl)imidazole-4-carboxylate + L-aspartate + ATP = (2S)-2-[5-amino-1-(5-phospho-beta-D-ribosyl)imidazole-4-carboxamido]succinate + ADP + phosphate + 2 H(+) [RHEA:22628]
Step 2 of 2: adenylosuccinate lyase (EC 4.3.2.2). Genes: EV195_105134 (A0A4R2NRZ5)
  (2S)-2-[5-amino-1-(5-phospho-beta-D-ribosyl)imidazole-4-carboxamido]succinate = 5-amino-1-(5-phospho-beta-D-ribosyl)imidazole-4-carboxamide + fumarate [RHEA:23920]
  N(6)-(1,2-dicarboxyethyl)-AMP = fumarate + AMP [RHEA:16853]

Sub-pathway: formate from 10-formyl-5,6,7,8-tetrahydrofolate
Step 1 of 1: formyltetrahydrofolate deformylase (EC 3.5.1.10). Genes: purU (EV195_102132, A0A4R2NXC7)
  (6R)-10-formyltetrahydrofolate + H2O = (6S)-5,6,7,8-tetrahydrofolate + formate + H(+) [RHEA:19833]

Pathway: IMP biosynthesis via de novo pathway (purine metabolism) in Tenacibaculum skagerrakense.
